Organism: Comamonas terrigena. Proteins placed by automatic annotation (unreviewed entries).

Member: preQ1 synthase (EC 1.7.1.13). Genes: queF (CRM82_20105, A0A2A7UZI6)
  7-aminomethyl-7-carbaguanine + 2 NADP(+) = 7-cyano-7-carbaguanine + 2 NADPH + 3 H(+) [RHEA:13409]
Member: tRNA-guanosine(34) preQ1 transglycosylase (EC 2.4.2.29). Genes: tgt (CRM82_04710, A0A2A7UZU2)
  7-aminomethyl-7-carbaguanine + guanosine(34) in tRNA = 7-aminomethyl-7-carbaguanosine(34) in tRNA + guanine [RHEA:24104]
Member: S-adenosylmethionine:tRNA ribosyltransferase-isomerase (EC 2.4.99.17). Genes: queA (CRM82_01355, A0A2A7UQB7)
  7-aminomethyl-7-carbaguanosine(34) in tRNA + S-adenosyl-L-methionine = epoxyqueuosine(34) in tRNA + adenine + L-methionine + 2 H(+) [RHEA:32155]
Member: epoxyqueuosine reductase (EC 1.17.99.6). Genes: queG (CRM82_18680, A0A2A7V0R6)
  epoxyqueuosine(34) in tRNA + AH2 = queuosine(34) in tRNA + A + H2O [RHEA:32159]

Pathway: tRNA-queuosine biosynthesis (trna modification) in Comamonas terrigena.
